(R)-pantothenate biosynthesis in Mycolicibacterium tusciae

Class: Cofactor biosynthesis. Proteins placed by automatic annotation (unreviewed entries).

Sub-pathway: (R)-pantoate from 3-methyl-2-oxobutanoate
Step 1 of 2: 3-methyl-2-oxobutanoate hydroxymethyltransferase (EC 2.1.2.11). Genes: panB (BST47_10295, A0A1X0JTL2)
  (6R)-5,10-methylene-5,6,7,8-tetrahydrofolate + 3-methyl-2-oxobutanoate + H2O = 2-dehydropantoate + (6S)-5,6,7,8-tetrahydrofolate [RHEA:11824]
Step 2 of 2: 2-dehydropantoate 2-reductase (EC 1.1.1.169). Genes: BST47_29490 (A0A1X0JDP6), BST47_02095 (A0A1X0K0P6)
  (R)-pantoate + NADP(+) = 2-dehydropantoate + NADPH + H(+) [RHEA:16233]

Sub-pathway: beta-alanine from L-aspartate
Step 1 of 1: aspartate 1-decarboxylase (EC 4.1.1.11). Genes: panD (BST47_14395, A0A1X0JNK0)
  L-aspartate + H(+) = beta-alanine + CO2 [RHEA:19497]

Sub-pathway: (R)-pantothenate from (R)-pantoate and beta-alanine
Step 1 of 1: pantoate--beta-alanine ligase (AMP-forming) (EC 6.3.2.1). Genes: panC (BST47_14400, A0A1X0JNK8)
  (R)-pantoate + beta-alanine + ATP = (R)-pantothenate + AMP + diphosphate + H(+) [RHEA:10912]
